Path2Models BMID000000142656: Cysteine and methionine metabolism
Organism: Advenella kashmirensis (strain DSM 17095 / LMG 22695 / WT001)
25 reactions and 16 genes.
The model assigns no subsystems; reactions are grouped by the KEGG pathway of their KEGG reaction, so a group may be only a fragment of its pathway. Arrows are two-way because the pipeline did not curate directions.

- H(+) + NADH(2-) + L-aspartate 4-semialdehyde ⇌ L-homoserine zwitterion + NAD(+) in the intracellular. L-Homoserine:NAD+ oxidoreductase (EC 1.1.1.3), encoded by TKWG_15625. KEGG R01773.
- H(+) + L-aspartate 4-semialdehyde + NADPH ⇌ L-homoserine zwitterion + NADP(+) in the intracellular. L-homoserine:NADP+ oxidoreductase (EC 1.1.1.3), encoded by TKWG_15625. KEGG R01775.
- H(+) + 3-sulfonatopyruvate(2-) + NADPH ⇌ NADP(+) + (R)-3-sulfolactate in the intracellular. (R)-2-hydroxyacid:NADP+ oxidoreductase (EC 1.1.1.-, 1.1.1.272, 1.1.1.338), encoded by TKWG_24430. KEGG R07137.
- H(+) + NADH(2-) + 3-mercaptopyruvate ⇌ NAD(+) + 3-Mercaptolactate in the intracellular. 3-Mercaptolactate:NAD+ oxidoreductase (EC 1.1.1.27), encoded by TKWG_06665. KEGG R03104.
- H(+) + NADH(2-) + 3-sulfonatopyruvate(2-) ⇌ NAD(+) + (S)-3-sulfolactate in the intracellular. (R)-2-hydroxyacid:NAD+ oxidoreductase (EC 1.1.1.272, 1.1.1.310), encoded by TKWG_23305. KEGG R05693.
- H2O + L-cystathionine dizwitterion ⇌ homocysteine zwitterion + NH4(+) + pyruvate in the intracellular. L-cystathionine L-homocysteine-lyase (deaminating; pyruvate-forming) (EC 4.4.1.8), encoded by TKWG_23130. KEGG R01286.
- homocysteine zwitterion + 5-methyltetrahydropteroyltri-L-glutamate(4-) ⇌ tetrahydropteroyltri-L-glutamate(4-) + L-methionine zwitterion in the intracellular. 5-Methyltetrahydropteroyltri-L-glutamate:L-homocysteine S-methyltransferase (EC 2.1.1.14), encoded by TKWG_21065. KEGG R04405.
- H2O + ATP + L-methionine zwitterion ⇌ diphosphate(3-) + S-adenosyl-L-methionine + phosphate in the intracellular. ATP:L-methionine S-adenosyltransferase (EC 2.5.1.6), encoded by TKWG_03360. KEGG R00177.
- H(+) + a DNA 5-methylcytosine + S-adenosyl-L-homocysteine ⇌ DNA-Cytosines + S-adenosyl-L-methionine in the intracellular. S-Adenosyl-L-methionine:DNA (cytosine-5-)-methyltransferase (EC 2.1.1.37), encoded by TKWG_14170. KEGG R04858.
- H(+) + S-adenosyl-L-homocysteine + L-methionine zwitterion ⇌ homocysteine zwitterion + S-adenosyl-L-methionine in the intracellular. S-Adenosyl-L-methionine:L-homocysteine S-methyltransferase (EC 2.1.1.-, 2.1.1.10), encoded by TKWG_21065. KEGG R00650.
- S-adenosyl-L-homocysteine + H2O ⇌ homocysteine zwitterion + adenosine in the intracellular. S-Adenosyl-L-homocysteine hydrolase (EC 3.3.1.1), encoded by TKWG_03365. KEGG R00192.
- L-methionine zwitterion + (6S)-5,6,7,8-tetrahydrofolate ⇌ homocysteine zwitterion + 5-methyltetrahydrofolate(2-) in the intracellular. 5-Methyltetrahydrofolate:L-homocysteine S-methyltransferase (EC 2.1.1.13, 2.1.1.14), encoded by TKWG_21065. KEGG R00946.
- homocysteine zwitterion + betaine ⇌ N,N-dimethylglycine zwitterion + L-methionine zwitterion in the intracellular. Trimethylaminoacetate:L-homosysteine S-methyltransferase (EC 2.1.1.5), encoded by TKWG_21065. KEGG R02821.
- H2O + L-cystine zwitterion ⇌ NH4(+) + pyruvate + 3-disulfanyl-L-alanine zwitterion in the intracellular. L-Cystine L-Cysteine-lyase (deaminating) (EC 4.4.1.1, 4.4.1.8), encoded by TKWG_23130. KEGG R02408.
- H2O + L-cysteine zwitterion ⇌ H(+) + NH4(+) + pyruvate + hydrogen sulfide in the intracellular. L-Cysteine hydrogen-sulfide-lyase (deaminating; pyruvate-forming) (EC 4.1.99.1, 4.4.1.1, 4.4.1.8), encoded by TKWG_23130. KEGG R00782.
- acetate + L-cysteine zwitterion ⇌ O-acetyl-L-serine zwitterion + hydrogen sulfide in the intracellular. O3-acetyl-L-serine:hydrogen-sulfide 2-amino-2-carboxyethyltransferase (EC 2.5.1.47, 2.5.1.49, 2.5.1.65, 4.2.99.8), encoded by TKWG_10640 or TKWG_14100. KEGG R00897.
- CoA + O-acetyl-L-serine zwitterion ⇌ acetyl-CoA(4-) + L-serine in the intracellular. acetyl-CoA:L-serine O-acetyltransferase (EC 2.3.1.30), encoded by TKWG_05950. KEGG R00586.
- 2-aminoacrylic acid + H2O ⇌ L-serine in the intracellular. L-Serine hydro-lyase (EC 4.3.1.17), encoded by TKWG_12870. KEGG R00590.
- H(+) + S-sulfo-L-cysteine + acetate ⇌ trioxidosulfanidosulfate(1-) + O-acetyl-L-serine zwitterion in the intracellular. O3-Acetyl-L-serine acetate-lyase (adding hydrogen sulfide) (EC 2.5.1.47, 2.5.1.48), encoded by TKWG_10640. KEGG R03132.
- pyruvate + trioxidosulfanidosulfate(1-) ⇌ 3-mercaptopyruvate + HSO(3)(-) in the intracellular. 3-Mercaptopyruvate:cyanide sulfurtransferase (EC 2.8.1.2), encoded by TKWG_01830. KEGG R03105.
- 2-oxoglutarate + L-cysteine zwitterion ⇌ 3-mercaptopyruvate + glutamate(1-) in the intracellular. L-cysteine:2-oxoglutarate aminotransferase (EC 2.6.1.1), encoded by TKWG_05430. KEGG R00896.
- 2-oxoglutarate + L-cysteine zwitterion ⇌ 3-mercaptopyruvate + L-glutamate in the intracellular. L-Cysteine:2-oxoglutarate aminotransferase (EC 2.6.1.1, 2.6.1.3), encoded by TKWG_05430. KEGG R00895.
- 2-oxoglutarate + L-cysteate(1-) ⇌ 3-sulfonatopyruvate(2-) + L-glutamate in the intracellular. L-cysteate:2-oxoglutarate aminotransferase (EC 2.6.1.1), encoded by TKWG_05430. KEGG R02433.
- 2-oxoglutarate + 3-sulfino-L-alanine ⇌ 3-sulfinyl-pyruvate + L-glutamate in the intracellular. 3-sulfino-L-alanine:2-oxoglutarate aminotransferase (EC 2.6.1.-, 2.6.1.1), encoded by TKWG_05430. KEGG R02619.
- pyruvate + HSO(3)(-) ⇌ 3-sulfonatolactate(2-) in the intracellular. 3-sulfolactate bisulfite-lyase (EC 4.4.1.24), encoded by TKWG_23285. KEGG R07633.

Genes: TKWG_15625, TKWG_23130, TKWG_21065, TKWG_03360, TKWG_03365, TKWG_14170, TKWG_10640, TKWG_14100, TKWG_05950, TKWG_12870, TKWG_05430, TKWG_23285, TKWG_01830, TKWG_06665, TKWG_23305, TKWG_24430